A KEGG organism pathway
Organism: Microbacterium resistens (Prokaryotes > Bacteria > Actinomycetota > Microbacterium)
The steps and any description are KEGG's general ones. This genome's genes are matched to them by orthology.

Reactions
* FMN => Reduced FMN. Reduced FMN + NAD+ <=> FMN + NADH + H+ (R05705, EC 1.5.1.-). Catalysed by flavin reductase ActVB: K8F61_18715.

The pathway described above: Biosynthesis of type II polyketide products - Microbacterium resistens
KEGG pathway mrn01057
Class: Metabolism > Metabolism of terpenoids and polyketides
